A KEGG organism pathway
Organism: Francisella persica (Prokaryotes > Bacteria > other Gammaproteobacteria > Francisella)
Projected from a reference pathway through KEGG orthologs, so not all of it need apply to this organism.

[Reaction sequence 1]
1. Phosphatidate => CDP-diacylglycerol. CTP + Phosphatidate <=> Diphosphate + CDP-diacylglycerol (R01799, EC 2.7.7.41). Catalysed by phosphatidate cytidylyltransferase: ACH24_05370.
2. CDP-diacylglycerol => Phosphatidylserine. CDP-diacylglycerol + L-Serine <=> CMP + Phosphatidylserine (R01800, EC 2.7.8.8). Catalysed by CDP-diacylglycerol---serine O-phosphatidyltransferase: ACH24_04915.
3. Phosphatidylserine => Phosphatidylethanolamine. Phosphatidylserine <=> Phosphatidylethanolamine + CO2 (R02055, EC 4.1.1.65). Catalysed by phosphatidylserine decarboxylase: ACH24_01395.

[Further reactions]
sn-Glycero-3-phosphocholine => sn-Glycerol 3-phosphate + Choline. sn-Glycero-3-phosphocholine + H2O <=> Choline + sn-Glycerol 3-phosphate (R01030, EC 3.1.4.46). Catalysed by glycerophosphoryl diester phosphodiesterase: ACH24_03170.
sn-Glycerol 3-phosphate <=> Glycerone phosphate. sn-Glycerol 3-phosphate + NAD+ <=> Glycerone phosphate + NADH + H+ (R00842, EC 1.1.1.94). Catalysed by glycerol-3-phosphate dehydrogenase (NAD(P)+): ACH24_04810.
1-Acyl-sn-glycerol 3-phosphate => Phosphatidate. Phosphatidate + CoA <=> 1-Acyl-sn-glycerol 3-phosphate + Acyl-CoA (R02241, EC 2.3.1.51). Catalysed by 1-acyl-sn-glycerol-3-phosphate acyltransferase: ACH24_06250, ACH24_06255.
sn-Glycerol 3-phosphate <=> Glycerone phosphate. sn-Glycerol 3-phosphate + NADP+ <=> Glycerone phosphate + NADPH + H+ (R00844, EC 1.1.1.94). Catalysed by glycerol-3-phosphate dehydrogenase (NAD(P)+): ACH24_04810.
sn-Glycerol 3-phosphate <=> Glycerone phosphate. sn-Glycerol 3-phosphate + FAD <=> Glycerone phosphate + FADH2 (R00848, EC 1.1.5.3). Catalysed by glycerol-3-phosphate dehydrogenase: ACH24_00150.
sn-Glycerol 3-phosphate => 1-Acyl-sn-glycerol 3-phosphate. Acyl phosphate + sn-Glycerol 3-phosphate <=> 1-Acyl-sn-glycerol 3-phosphate + Orthophosphate (R12241, EC 2.3.1.275). Catalysed by acyl phosphate:glycerol-3-phosphate acyltransferase: ACH24_02845.
sn-Glycero-3-phosphoethanolamine => Ethanolamine + sn-Glycerol 3-phosphate. sn-Glycero-3-phosphoethanolamine + H2O <=> Ethanolamine + sn-Glycerol 3-phosphate (R01470, EC 3.1.4.46). Catalysed by glycerophosphoryl diester phosphodiesterase: ACH24_03170.
CDP-diacylglycerol => Phosphatidylglycerophosphate. CDP-diacylglycerol + sn-Glycerol 3-phosphate <=> CMP + Phosphatidylglycerophosphate (R01801, EC 2.7.8.5). Catalysed by CDP-diacylglycerol---glycerol-3-phosphate 3-phosphatidyltransferase: ACH24_05360.
Phosphatidylglycerol => Cardiolipin. 2 Phosphatidylglycerol <=> Cardiolipin + Glycerol (R07390, EC 2.7.8.-). Catalysed by cardiolipin synthase A/B: ACH24_02065.
CDP-diacylglycerol => Phosphatidylcholine. CDP-diacylglycerol + Choline <=> CMP + Phosphatidylcholine (R05794, EC 2.7.8.24). Catalysed by phosphatidylcholine synthase: ACH24_00625.

This pathway is Glycerophospholipid metabolism - Francisella persica.
KEGG pathway fper00564
Class: Metabolism > Lipid metabolism

[Modules complete in this genome]
Phosphatidylethanolamine (PE) biosynthesis, PA => PS => PE (M00093)
